One subsystem of EMBL GEMs Acidithrix ferrooxidans Py F3, a genome-scale metabolic model of Acidithrix ferrooxidans Py F3: 3 reactions and 7 genes.
The model file names no subsystems; reactions are grouped by the subsystem or pathway that their identifiers have in BiGG, VMH, KEGG or MetaCyc, so a group may be only a fragment of its pathway.

- ATP + CoA + Propionate (n-C3:0) → AMP + Propanoyl-CoA + Diphosphate in the cytosol. Acetyl-CoA synthase (propionate) (EC 6.2.1.17), encoded by WP_052606351.1.
- ATP + Bicarbonate + Propanoyl-CoA → ADP + H+ + (S)-Methylmalonyl-CoA + Phosphate in the cytosol. Propionyl-CoA carboxylase (EC 6.4.1.3), encoded by WP_052605681.1 or WP_052606843.1 or (WP_052604511.1 and WP_052606225.1) or (WP_052606224.1 and WP_052606225.1).
- CoA + NAD+ + (S)-Methylmalonate semialdehyde → CO2 + NADH + Propanoyl-CoA in the cytosol. (S)-Methylmalonate semialdehyde:NAD+ oxidoreductase (CoA-propanoylating) (EC 1.2.1.27), encoded by WP_052604727.1.

Subsystem: Propanoate metabolism